# Amino acid metabolism > biosynthesis > glutamate family > glutamate-derived amino acids > ornithine > N-acetylglutamate kinase

Organism: Helianthus annuus
Source: MapMan bin assignment (PLAZA 5.0)

Genes assigned to this bin (3):
- HanXRQChr10g0278111
- HanXRQChr10g0278011
- HanXRQChr11g0330611

Identifier: 4.1.1.1.1.2
Parent bin: Amino acid metabolism > biosynthesis > glutamate family > glutamate-derived amino acids > ornithine
